MapMan bin: Protein biosynthesis > aminoacyl-tRNA synthetase activities > histidine-tRNA ligase
Species: Micromonas commoda
Database: MapMan bin assignment (PLAZA 5.0)
Identifier: 17.2.10
Parent bin: Protein biosynthesis > aminoacyl-tRNA synthetase activities

Genes assigned to this bin (2):
- MCO12G364
- MCO02G110
